Organism: Marchantia polymorpha
Source: MpolymorphaCyc enzyme list, placed on PMN pathways by enzyme name (computationally predicted pathway/genome database)

Reaction steps:
1. 2 superoxide + 2 H+ => hydrogen peroxide + dioxygen (EC 1.15.1.1; location: periplasm (sensu Gram-negative Bacteria), cytosol)
   enzyme: superoxide dismutase, encoded by Mapoly0009s0094, Mapoly0007s0275, Mapoly0031s0195, Mapoly0075s0001, Mapoly0005s0177
2. 2 hydrogen peroxide => 2 H2O + dioxygen (EC 1.11.1.6, 1.11.1.21; location: periplasm (sensu Gram-negative Bacteria), cytosol)
   enzyme: catalase, encoded by Mapoly0125s0005, Mapoly0127s0052, Mapoly0127s0054, Mapoly0068s0055

Genes (9): Mapoly0009s0094, Mapoly0007s0275, Mapoly0031s0195, Mapoly0075s0001, Mapoly0005s0177, Mapoly0125s0005, Mapoly0127s0052, Mapoly0127s0054, Mapoly0068s0055

This is the pathway superoxide radicals degradation

Identifier: DETOX1-PWY
Synonyms: removal of superoxide radicals
Pathway class: Reactive Oxygen Species Degradation
Part of: reactive oxygen species degradation
Evidence in the reference record: experimental

Summary (from the reference record of this pathway):
General background: All organisms living in an aerobic environment are exposed to reactive oxygen species (ROS) that are formed through metabolic processes and various environmental stresses such as drought, air pollutants, UV light and high light intensities, chilling temperatures and external chemicals [PMID 11997379]. ROS such as superoxide- and hydroxyl radicals as well as hydrogen peroxide can cause significant damage to cell organelles accommodating vital metabolic processes such as photosynthesis and respiration. Plants have developed a defense system to face oxidative stress and scavenge oxidative radicals in form of enzymes that can detoxify ROS, such as superoxide dismutase (SOD) and catalase (CAT) (this pathway). Active oxygen species are produced during the beta-oxidation of fatty acids or as a result of photorespiration [PMID 8819328]. Arabidopsis thaliana, a member of the mustard family (oilseed plants) stores energy reserves preliminary as lipids that undergo β-oxidation during germination. As a result of that metabolic process H2O2 is produced which is detoxified by catalase. Superoxide radicals are by-products of any electron chain operating in plant cells which are disposed by superoxide dismutase. As a result ROS can be found in any compartment of the cell and plants have developed small gene families encoding for SOD and CAT that are operating in the various cell compartments [PMID 9765550] [PMID 9214587]. About the pathway: SOD's represent the first line of defense against ROS converting superoxide radicals to hydrogen peroxide and water. SOD's are differentiated with regard to their metal cofactor. There are iron-dependent, manganese-dependent and copper/zinc-dependent SOD's found in plants which differ not only by their metal cofactor but also by their subcellular location. FeSOD's are located in chloroplasts and are regarded as the most ancient SOD group. MnSOD's are found in the mitochondrion and the peroxisome and are structurally very similar to FeSOD's. The last group, the Cu-ZnSOD's operates in chloroplasts, the cytosol and even extracellular space. They are structurally very different from the other two SOD groups because of the different electrical properties of copper in comparison to iron or manganese that caused a major structural change of the protein [PMID 11997379]. To date seven SOD's have been identified Arabidopsis, three of them iron-dependent, three having copper as metal cofactor and one manganese-dependent SOD [PMID 1731963] [PMID 2263641] [PMID 9765550]. It has been demonstrated that a copper-chaperone (AtCCS, At1g12520) is crucial for the activation of all three Cu/Zn-dependent SOD's in Arabdiopsis. The SOD holoenzyme usually constitutes either a homodimer or a homotetramer. However, the exact composition of the SOD's in Arabidopsis is currently not known and remains to be verified (here displayed as polypeptides). Catalase is second in the defense line against active oxygen converting hydrogen peroxide into water and oxygen. Three genes encoding subunits of catalase and at least 6 catalase isoenzymes have been identified in Arabidopsis so far [PMID 12232134] [PMID 9214587] [PMID 8819328] [PMID 8668130]. Besides their implication in detoxifying ROS, catalase is thought to play a role in the signal transduction pathway in plants leading to the development of SAR (systemic aquired resistance) [PMID 7953568]. The functional protein of catalase is a tetramer but the question whether it exists as homo- or heterotetramer of the corresponding subunits remains to be investigated.
